Organism: Thiosulfatimonas sediminis. Proteins placed by automatic annotation (unreviewed entries).

Sub-pathway: 7,8-diaminononanoate from 8-amino-7-oxononanoate (SAM route)
Step 1 of 1: adenosylmethionine--8-amino-7-oxononanoate transaminase (EC 2.6.1.62). Genes: bioA (THMIRHAS_22450, A0A6F8PXJ3)
  (8S)-8-amino-7-oxononanoate + S-adenosyl-L-methionine = S-adenosyl-4-methylsulfanyl-2-oxobutanoate + (7R,8S)-7,8-diammoniononanoate [RHEA:16861]

Sub-pathway: biotin from 7,8-diaminononanoate
Step 1 of 2: dethiobiotin synthase (EC 6.3.3.3). Genes: bioD (THMIRHAS_03130, A0A6F8PSH6)
  (7R,8S)-7,8-diammoniononanoate + CO2 + ATP = (4R,5S)-dethiobiotin + ADP + phosphate + 3 H(+) [RHEA:15805]
Step 2 of 2: biotin synthase (EC 2.8.1.6). Genes: bioB (THMIRHAS_01790, A0A6F8PRU6)
  (4R,5S)-dethiobiotin + (sulfur carrier)-SH + 2 reduced [2Fe-2S]-[ferredoxin] + 2 S-adenosyl-L-methionine = (sulfur carrier)-H + biotin + 2 5'-deoxyadenosine + 2 L-methionine + 2 oxidized [2Fe-2S]-[ferredoxin] [RHEA:22060]

Not placed at a step:
Member: malonyl-[acyl-carrier protein] O-methyltransferase (EC 2.1.1.197). Genes: bioC1 (THMIRHAS_01700, A0A6F8PRY7)
  malonyl-[ACP] + S-adenosyl-L-methionine = malonyl-[ACP] methyl ester + S-adenosyl-L-homocysteine [RHEA:17105]
Member: 8-amino-7-oxononanoate synthase (EC 2.3.1.47). Genes: bioF (THMIRHAS_01780, A0A6F8PRR2)
  6-carboxyhexanoyl-[ACP] + L-alanine + H(+) = (8S)-8-amino-7-oxononanoate + holo-[ACP] + CO2 [RHEA:42288]

Pathway: biotin biosynthesis (cofactor biosynthesis) in Thiosulfatimonas sediminis.
